Heme O biosynthesis in Luteipulveratus halotolerans

Class: Porphyrin-containing compound metabolism. Proteins placed by automatic annotation (unreviewed entries).

Sub-pathway: heme O from protoheme
Step 1 of 1: heme o synthase (EC 2.5.1.141). Genes: ctaB (VV01_08805, A0A0L6CHD2)
  heme b + (2E,6E)-farnesyl diphosphate + H2O = Fe(II)-heme o + diphosphate [RHEA:28070]
